1-deoxy-D-xylulose 5-phosphate biosynthesis in Snuella sedimenti

Class: Metabolic intermediate biosynthesis. Proteins placed by automatic annotation (unreviewed entries).

Sub-pathway: 1-deoxy-D-xylulose 5-phosphate from D-glyceraldehyde 3-phosphate and pyruvate
Step 1 of 1: 1-deoxy-D-xylulose-5-phosphate synthase (EC 2.2.1.7). Genes: dxs (JF259_01355, A0A8J7J9A7)
  D-glyceraldehyde 3-phosphate + pyruvate + H(+) = 1-deoxy-D-xylulose 5-phosphate + CO2 [RHEA:12605]
